Organism: Fragaria vesca
Source: MapMan bin assignment (PLAZA 5.0)

Genes assigned to this bin (1):
- FvH4_5g05270

MapMan bin: RNA processing > RNA surveillance > exosome complex > EXO9 core complex > component RRP40
Identifier: 16.4.1.1.1
Parent bin: RNA processing > RNA surveillance > exosome complex > EXO9 core complex
